Organism: Cellvibrio japonicus Ueda107. Proteins placed by automatic annotation (unreviewed entries).

Sub-pathway: phosphatidylethanolamine from CDP-diacylglycerol
Step 2 of 2: phosphatidylserine decarboxylase (EC 4.1.1.65). Genes: psd (CJA_3140, B3PDT7)
  a 1,2-diacyl-sn-glycero-3-phospho-L-serine + H(+) = a 1,2-diacyl-sn-glycero-3-phosphoethanolamine + CO2 [RHEA:20828]

Pathway: phosphatidylethanolamine biosynthesis (phospholipid metabolism) in Cellvibrio japonicus Ueda107.
